A KEGG organism pathway
Organism: Rickettsia australis (Prokaryotes > Bacteria > Alphaproteobacteria > Rickettsia)
Genes are placed on KEGG's reference pathway by orthology. The organism may not use every step.

## Reactions
L-Selenomethionine => Selenomethionyl-tRNA(Met). ATP + L-Selenomethionine + tRNA(Met) <=> AMP + Diphosphate + Selenomethionyl-tRNA(Met) (R04773, EC 6.1.1.10). Catalysed by methionyl-tRNA synthetase: MC5_02570.
Selenite => Hydrogen selenide. Hydrogen selenide + 3 NADP+ + 3 H2O <=> Selenite + 3 NADPH + 5 H+ (R03596, EC 1.8.1.9). Catalysed by thioredoxin reductase (NADPH): MC5_04650, MC5_04775.
Methylselenic acid => Methaneselenol. 2 NADPH + 2 H+ + Methylselenic acid <=> 2 NADP+ + 2 H2O + Methaneselenol (R09372, EC 1.8.1.9). Catalysed by thioredoxin reductase (NADPH): MC5_04650, MC5_04775.

The pathway described above: Selenocompound metabolism - Rickettsia australis
KEGG pathway rau00450
Class: Metabolism > Metabolism of other amino acids
